Chlorocyclohexane and chlorobenzene degradation - Micromonospora halotolerans
KEGG pathway mhaw00361
Organism: Micromonospora halotolerans (Prokaryotes > Bacteria > Actinomycetota > Micromonospora)
Derived from the reference map by orthology, which does not show that the pathway is active here.
Class: Metabolism > Xenobiotics biodegradation and metabolism

## Reactions
  1,3,4,6-Tetrachloro-1,4-cyclohexadiene => 2,4,5-Trichloro-2,5-cyclohexadiene-1-ol. 1,3,4,6-Tetrachloro-1,4-cyclohexadiene + H2O <=> 2,4,5-Trichloro-2,5-cyclohexadiene-1-ol + Hydrochloric acid (R05369, EC 3.8.1.5). Catalysed by haloalkane dehalogenase: RMN56_31180.
  2,4,5-Trichloro-2,5-cyclohexadiene-1-ol => 2,5-Dichloro-2,5-cyclohexadiene-1,4-diol. 2,4,5-Trichloro-2,5-cyclohexadiene-1-ol + H2O <=> 2,5-Dichloro-2,5-cyclohexadiene-1,4-diol + Hydrochloric acid (R05370, EC 3.8.1.5). Catalysed by haloalkane dehalogenase: RMN56_31180.
  2,5-Dichloro-carboxymethylenebut-2-en-4-olide => 2,5-Dichloro-4-oxohex-2-enedioate. 2,5-Dichloro-carboxymethylenebut-2-en-4-olide + H2O <=> 2,5-Dichloro-4-oxohex-2-enedioate (R06835, EC 3.1.1.45). Catalysed by carboxymethylenebutenolidase: RMN56_07170, RMN56_25750.
  Chloroacetic acid => Glycolate. Chloroacetic acid + H2O <=> Glycolate + Hydrochloric acid (R05287, EC 3.8.1.3). Catalysed by haloacetate dehalogenase: RMN56_31755, RMN56_01865, RMN56_06205.
  cis-2-Chloro-4-carboxymethylenebut-2-en-1,4-olide => 2-Chloromaleylacetate. cis-2-Chloro-4-carboxymethylenebut-2-en-1,4-olide + H2O <=> 2-Chloromaleylacetate (R05511, EC 3.1.1.45). Catalysed by carboxymethylenebutenolidase: RMN56_07170, RMN56_25750.
  trans-4-Carboxymethylenebut-2-en-4-olide => 2-Maleylacetate. trans-4-Carboxymethylenebut-2-en-4-olide + H2O <=> 2-Maleylacetate (R06838, EC 3.1.1.45). Catalysed by carboxymethylenebutenolidase: RMN56_07170, RMN56_25750.
  cis-4-Carboxymethylenebut-2-en-4-olide => 2-Maleylacetate. cis-4-Carboxymethylenebut-2-en-4-olide + H2O <=> 2-Maleylacetate (R03893, EC 3.1.1.45). Catalysed by carboxymethylenebutenolidase: RMN56_07170, RMN56_25750.
  3-Chloro-cis,cis-muconate => Protoanemonin. 3-Chloro-cis,cis-muconate <=> Protoanemonin + Hydrochloric acid + CO2 (R05390, EC 5.5.1.1). Catalysed by muconate cycloisomerase: RMN56_30350.
  Protoanemonin => cis-Acetylacrylate. Protoanemonin + H2O <=> cis-Acetylacrylate (R05510, EC 3.1.1.45). Catalysed by carboxymethylenebutenolidase: RMN56_07170, RMN56_25750.
  beta-1,2,3,4,5,6-Hexachlorocyclohexane => beta-2,3,4,5,6-Pentachlorocyclohexanol. beta-1,2,3,4,5,6-Hexachlorocyclohexane + H2O <=> beta-2,3,4,5,6-Pentachlorocyclohexanol + Hydrochloric acid (R07669, EC 3.8.1.5). Catalysed by haloalkane dehalogenase: RMN56_31180.
  beta-2,3,4,5,6-Pentachlorocyclohexanol => beta-2,3,5,6-Tetrachloro-1,4-cyclohexanediol. beta-2,3,4,5,6-Pentachlorocyclohexanol + H2O <=> beta-2,3,5,6-Tetrachloro-1,4-cyclohexanediol + Hydrochloric acid (R07670, EC 3.8.1.5). Catalysed by haloalkane dehalogenase: RMN56_31180.
  2,3,5-Trichlorodienelactone => 2,3,5-Trichloromaleylacetate. 2,3,5-Trichlorodienelactone + H2O <=> 2,3,5-Trichloromaleylacetate (R09136, EC 3.1.1.45). Catalysed by carboxymethylenebutenolidase: RMN56_07170, RMN56_25750.
